Organism: Homo sapiens
Evidence: text mining, prediction, high-throughput screens or automatic expansion of pathway diagrams; not curated as such by hand

Text-mined or predicted regulation:
CDK5 (Cyclin-dependent kinase 5) acts on [this gene product] [REACH, RLIMS-P, Sparser; PMID 23968571, 25973386, 27744418, 27991597, 28546854]
DYRK2 (Dual specificity tyrosine-phosphorylation-regulated kinase 2) acts on [this gene product] [REACH, Sparser; PMID 28549174, 29578371]
CDK8 (Cyclin-dependent kinase 8) acts on [this gene product] [Sparser; PMID 27050516]
CDK9 (Cyclin-dependent kinase 9) acts on [this gene product] [Sparser; PMID 34188177]
GSK3B (Glycogen synthase kinase-3 beta) acts on [this gene product] [NetworKIN; PMID 17570479]
MAPK14 (Mitogen-activated protein kinase 14) acts on [this gene product] [NetworKIN; PMID 17570479]
MAPK9 (Mitogen-activated protein kinase 9) acts on [this gene product] [Sparser; PMID 23542362]
PAEP (Glycodelin) acts on [this gene product] [REACH; PMID 24011073]
SLC2A1 (Solute carrier family 2, facilitated glucose transporter member 1) acts on [this gene product] [Sparser; PMID 20102704]
YWHAG (14-3-3 protein gamma) acts on [this gene product] [Sparser; PMID 24360018]
TP53 (Cellular tumor antigen p53) induces transcription of [this gene product] [ExTRI, RegNetwork, TRED, DoRothEA confidence D; PMID 11672522, 15604409, 16441846, 18755897, 19267881, 19649206, 20074560, 20160719, 20470934, 20631301, 20693263, 21920899, 22542455, 22732402, 23313858, 23430617, 23474493, 23492773]
BMAL1 (Basic helix-loop-helix ARNT-like protein 1) induces transcription of [this gene product] [ExTRI, GEREDB; PMID 19897060, 24089055, 24442997, 25309798]
NR0B2 (Nuclear receptor subfamily 0 group B member 2) induces transcription of [this gene product] [ExTRI; PMID 20185821, 20375098, 21081708]
BCL6 (B-cell lymphoma 6 protein) induces transcription of [this gene product] [ExTRI; PMID 12402037, 23160044]
BCL11A (BCL11 transcription factor A) induces transcription of [this gene product] [ExTRI; PMID 15639232]
BCL11B (B-cell lymphoma/leukemia 11B) induces transcription of [this gene product] [ExTRI; PMID 12930829]
BCLAF1 (Bcl-2-associated transcription factor 1) induces transcription of [this gene product] [ExTRI; PMID 21454709]
CEBPG (CCAAT/enhancer-binding protein gamma) induces transcription of [this gene product] [ExTRI; PMID 20157332]
CLOCK (Circadian locomoter output cycles protein kaput) induces transcription of [this gene product] [ExTRI; PMID 24442997]
E2F1 (Transcription factor E2F1) induces transcription of [this gene product] [GEREDB; PMID 16892051]
ELF1 (ETS-related transcription factor Elf-1) induces transcription of [this gene product] [ExTRI; PMID 21390332]
FOXD4 (Forkhead box protein D4) induces transcription of [this gene product] [ExTRI; PMID 23874301]
FOXO4 (Forkhead box protein O4) induces transcription of [this gene product] [ExTRI; PMID 21858169]
GATA4 (Transcription factor GATA-4) induces transcription of [this gene product] [ExTRI; PMID 22773876]
HES1 (Transcription factor HES-1) induces transcription of [this gene product] [ExTRI; PMID 18829436]
NCOA1 (Nuclear receptor coactivator 1) induces transcription of [this gene product] [ExTRI; PMID 19934264]
NCOR1 (Nuclear receptor corepressor 1) induces transcription of [this gene product] [ExTRI; PMID 18829436]
NEUROG2 (Neurogenin-2) induces transcription of [this gene product] [ExTRI; PMID 21169561]
NKX2-5 (Homeobox protein Nkx-2.5) induces transcription of [this gene product] [ExTRI; PMID 23744058]
NR1H3 (Oxysterols receptor LXR-alpha) induces transcription of [this gene product] [ExTRI; PMID 22984430]
NR2E1 (Nuclear receptor subfamily 2 group E member 1) induces transcription of [this gene product] [ExTRI; PMID 19555662]
NR4A2 (Nuclear receptor subfamily 4 group A member 2) induces transcription of [this gene product] [ExTRI; PMID 23977047]
NR5A2 (Nuclear receptor subfamily 5 group A member 2) induces transcription of [this gene product] [ExTRI; PMID 20375098]
NRF1 (Nuclear respiratory factor 1) induces transcription of [this gene product] [ExTRI; PMID 20816089]
RARA (Retinoic acid receptor alpha) induces transcription of [this gene product] [ExTRI; PMID 19934264]
RFX5 (DNA-binding protein RFX5) induces transcription of [this gene product] [ExTRI; PMID 23079621]
RUNX1 (Runt-related transcription factor 1) induces transcription of [this gene product] [ExTRI, PAZAR, DoRothEA confidence D; PMID 21555002]
SMAD4 (SMAD family member 4) induces transcription of [this gene product] [ExTRI; PMID 23161884]
TAL1 (T-cell acute lymphocytic leukemia protein 1) induces transcription of [this gene product] [ExTRI; PMID 22773876]
THRB (Thyroid hormone receptor beta) induces transcription of [this gene product] [ExTRI; PMID 23922917]
XBP1 (X-box-binding protein 1) induces transcription of [this gene product] [ExTRI; PMID 21723843]
ZGLP1 (GATA-type zinc finger protein 1) induces transcription of [this gene product] [ExTRI; PMID 22013015]
Transcription factors without a cited paper, each regulates transcription of [this gene product]: E2F4, ETS1, FOXP1, STAT1, TFAP2C [PAZAR, DoRothEA confidence D]; EGR1 [ENCODE-proximal, PAZAR, DoRothEA confidence D]; MAX, USF1, USF2 [ENCODE-proximal]; MITF [HOCOMOCO, PAZAR, DoRothEA confidence C]
Phosphorylation at Ser27 by SLC2A1 [Sparser; PMID 20102704]; MAPK9 [Sparser; PMID 23542362]; MAPK14 [KEA; PMID 17570479]
Phosphorylation at Ser47 by CDK5 [REACH, RLIMS-P, Sparser; PMID 23968571, 25973386, 27744418, 27991597, 28546854]; CDK1 [KEA; PMID 17570479]; SLC2A1 [Sparser; PMID 20102704]; MTOR [Sparser; PMID 21471201]; GSK3B [KEA; PMID 17570479]; MAPK14 [KEA; PMID 17570479]; TP53 [REACH]
Phosphorylation at Thr530 by DYRK3 [REACH, Sparser; PMID 22345758, 27308401, 28549174, 33981300]; DYRK2 [REACH, Sparser; PMID 28549174, 29578371]; PAEP [REACH; PMID 24011073]; YWHAG [Sparser; PMID 24360018]; CDK8 [Sparser; PMID 27050516]
Phosphorylation at Ser540 by YWHAG [Sparser; PMID 24360018]
Phosphorylation at Ser682 by [this gene product] [REACH; PMID 26113041, 27689990]
Phosphorylation at Thr719 by PAEP [REACH; PMID 24011073]

Target: SIRT1
Identifier: Q96EB6
Protein name: NAD-dependent protein deacetylase sirtuin-1